Pathway: Polyketide sugar unit biosynthesis - Salinimonas marina
KEGG pathway smaa00523
Organism: Salinimonas marina (Prokaryotes > Bacteria > other Gammaproteobacteria > Salinimonas)
Genes are placed on KEGG's reference pathway by orthology. The organism may not use every step.
Only part of this genome's gene assignments is listed here.
Class: Metabolism > Metabolism of terpenoids and polyketides

## dTDP-L-Rha biosynthesis, Glc-1P => dTDP-L-Rha (module M00793, complete in this genome)
1. D-Glucose 1-phosphate => dTDP-glucose. dTTP + D-Glucose 1-phosphate <=> Diphosphate + dTDP-glucose (R02328, EC 2.7.7.24). Catalysed by glucose-1-phosphate thymidylyltransferase: rfbA (IT774_01870).
2. dTDP-glucose => dTDP-4-oxo-6-deoxy-D-glucose. dTDP-glucose <=> dTDP-4-oxo-6-deoxy-D-glucose + H2O (R06513, EC 4.2.1.46). Catalysed by dTDP-glucose 4,6-dehydratase: rfbB (IT774_01885).
3. dTDP-4-oxo-6-deoxy-D-glucose <=> dTDP-4-dehydro-beta-L-rhamnose (R06514, EC 5.1.3.13). Catalysed by dTDP-4-dehydrorhamnose 3,5-epimerase: rfbC (IT774_01875).
4. dTDP-4-dehydro-beta-L-rhamnose => dTDP-L-rhamnose. dTDP-L-rhamnose + NADP+ <=> dTDP-4-dehydro-beta-L-rhamnose + NADPH + H+ (R02777, EC 1.1.1.133). Catalysed by dTDP-4-dehydrorhamnose reductase: rfbD (IT774_01880).

## Modules complete in this genome
- dTDP-L-Rha biosynthesis, Glc-1P => dTDP-L-Rha (M00793)
